MapMan bin: Cell cycle organisation > mitosis and meiosis > chromosome segregation > prospindle assembly factor (TPX2)
Species: Vaccinium macrocarpon
Database: MapMan bin assignment (PLAZA 5.0)
Identifier: 13.3.2.1
Parent bin: Cell cycle organisation > mitosis and meiosis > chromosome segregation

Genes assigned to this bin (2):
- vmacro09257
- vmacro12331
